Regulon: L484_017494 targets
Species: Morus notabilis
Database: PlantRegMap
Method: promoter motif matches that lie in conserved elements or pass the FunTFBS conservation filter

Targets with a functional binding site (FunTFBS) (1):
L484_010313

Targets with a motif in a conserved element (35):
L484_005769, L484_020548, L484_020507, L484_006888, L484_020418, L484_001066, L484_007452, L484_013195, L484_018034, L484_018126, L484_006025, L484_003467, L484_022778, L484_007253, L484_017554, L484_026973, L484_005018, L484_015379, L484_011858, L484_024759, L484_000982, L484_022478, L484_009950, L484_007737, L484_005908,
hypothetical, L484_015227, L484_020420, L484_013682, L484_010795, L484_017459, L484_005520, L484_016263, L484_017678, L484_018033
